# Caprolactam degradation - Pantoea eucalypti
KEGG pathway pey00930
Organism: Pantoea eucalypti (Prokaryotes > Bacteria > Enterobacteria > Pantoea)
Genes are placed on KEGG's reference pathway by orthology. The organism may not use every step.
Class: Metabolism > Xenobiotics biodegradation and metabolism

## Reactions
- 5-Carboxy-2-pentenoyl-CoA => (3S)-3-Hydroxyadipyl-CoA. 5-Carboxy-2-pentenoyl-CoA + H2O <=> (3S)-3-Hydroxyadipyl-CoA (R06942, EC 4.2.1.17). Catalysed by 3-hydroxyacyl-CoA dehydrogenase / enoyl-CoA hydratase / 3-hydroxybutyryl-CoA epimerase: fadJ (EE896_05945); 3-hydroxyacyl-CoA dehydrogenase / enoyl-CoA hydratase / 3-hydroxybutyryl-CoA epimerase / enoyl-CoA isomerase: fadB (EE896_18110).
- (3S)-3-Hydroxyadipyl-CoA => 3-Oxoadipyl-CoA. (3S)-3-Hydroxyadipyl-CoA + NAD+ <=> 3-Oxoadipyl-CoA + NADH + H+ (R06941, EC 1.1.1.35). Catalysed by 3-hydroxyacyl-CoA dehydrogenase / enoyl-CoA hydratase / 3-hydroxybutyryl-CoA epimerase: fadJ; 3-hydroxyacyl-CoA dehydrogenase / enoyl-CoA hydratase / 3-hydroxybutyryl-CoA epimerase / enoyl-CoA isomerase: fadB.
- Cyclohexyl isocyanide => N-Cyclohexylformamide. N-Cyclohexylformamide <=> Cyclohexyl isocyanide + H2O (R05771, EC 4.2.1.103). Catalysed by cyclohexyl-isocyanide hydratase: EE896_19710.
